# RNA biosynthesis > RNA polymerase II-dependent transcription > transcription co-activation > TFIId complex > component TAF14

Organism: Vaccinium macrocarpon
Source: MapMan bin assignment (PLAZA 5.0)

Genes assigned to this bin (2):
- vmacro17407
- vmacro21916

Identifier: 15.3.4.2.9
Parent bin: RNA biosynthesis > RNA polymerase II-dependent transcription > transcription co-activation > TFIId complex
